Pathway: DNA replication - Amycolatopsis sp. YIM 10
KEGG pathway amyy03030
Organism: Amycolatopsis sp. YIM 10 (Prokaryotes > Bacteria > Actinomycetota > Amycolatopsis)
The steps and any description are KEGG's general ones. This genome's genes are matched to them by orthology.
Class: Genetic Information Processing > Replication and repair

Genes:
- polC (YIM_12370): DNA polymerase III PolC-type [K02342; EC 2.7.7.7]
- YIM_27090: hypothetical protein [K02342; EC 2.7.7.7]
- dnaE3 (YIM_41435): DNA polymerase III subunit alpha [K02337; EC 2.7.7.7]
- dnaE1 (YIM_12125): DNA polymerase III subunit alpha [K02337; EC 2.7.7.7]
- dnaX1 (YIM_01940): DNA polymerase III subunit tau [K02343; EC 2.7.7.7]
- dnaX2 (YIM_02440): DNA polymerase III subunit tau [K02341; EC 2.7.7.7]
- YIM_38480: hypothetical protein [K02340; EC 2.7.7.7]
- dnaN (YIM_00015): DNA polymerase III subunit beta [K02338; EC 2.7.7.7]
- bmrR1 (YIM_00785): Multidrug-efflux transporter 1 regulator [K02338; EC 2.7.7.7]
- dnaB (YIM_47955): Replicative DNA helicase [K02314; EC 5.6.2.3]
- dnaG (YIM_38010): DNA primase [K02316; EC 2.7.7.101]
- ssb1 (YIM_39120): Single-stranded DNA-binding protein [K03111]
- ssb2 (YIM_47920): Single-stranded DNA-binding protein [K03111]
- rnhA (YIM_36305): Ribonuclease HI [K03469; EC 3.1.26.4]
- pspA4 (YIM_42000): Phosphoserine phosphatase 1 [K22316; EC 3.1.26.4, 3.1.3.73]
- rnhB (YIM_11360): Ribonuclease HII [K03470; EC 3.1.26.4]
- polA3 (YIM_32060): DNA polymerase I [K02335; EC 2.7.7.7]
- ligA1 (YIM_09575): DNA ligase [K01972; EC 6.5.1.2]
- ligA2 (YIM_21010): DNA ligase [K01972; EC 6.5.1.2]
